Cell division > cytokinesis > phragmoplast disassembly > Katanin ATP-dependent microtubule severing complex
Glycine max, MapMan bin assignment (MapMan store resource 533)

Identifier: 13.4.4.2
Parent bin: Cell division > cytokinesis > phragmoplast disassembly
Child terms with annotated genes: Cell division > cytokinesis > phragmoplast disassembly > Katanin ATP-dependent microtubule severing complex > catalytic component KTN1 (2); Cell division > cytokinesis > phragmoplast disassembly > Katanin ATP-dependent microtubule severing complex > regulatory component (6)

Cell division > cytokinesis > phragmoplast disassembly > Katanin ATP-dependent microtubule severing complex > catalytic component KTN1 (2):
LOC100820625, LOC100787634

Cell division > cytokinesis > phragmoplast disassembly > Katanin ATP-dependent microtubule severing complex > regulatory component (6):
- LOC100776214 (katanin p80 WD40 repeat-containing subunit B1 homolog KTN80.2)
- LOC100779263 (katanin p80 WD40 repeat-containing subunit B1 homolog KTN80.1)
- LOC100784946 (katanin p80 WD40 repeat-containing subunit B1 homolog KTN80.4)
- LOC100788097 (katanin p80 WD40 repeat-containing subunit B1 homolog KTN80.3)
- LOC100793611 (katanin p80 WD40 repeat-containing subunit B1 homolog KTN80.2)
- LOC100803487 (katanin p80 WD40 repeat-containing subunit B1 homolog KTN80.2)
